Pentose phosphate pathway in Halovivax asiaticus JCM 14624

Class: Carbohydrate degradation. Proteins placed by automatic annotation (unreviewed entries).

Sub-pathway: D-ribose 5-phosphate from D-ribulose 5-phosphate (non-oxidative stage)
Step 1 of 1: ribose-5-phosphate isomerase (EC 5.3.1.6). Genes: rpiA (C479_09313, M0BL33)
  aldehydo-D-ribose 5-phosphate = D-ribulose 5-phosphate [RHEA:14657]

Sub-pathway: D-ribulose 5-phosphate from D-glucose 6-phosphate (oxidative stage)
Step 1 of 3: glucose-6-phosphate dehydrogenase [NAD(P)(+)] (EC 1.1.1.363). Genes: C479_11530 (M0BEX8)
  D-glucose 6-phosphate + NAD(+) = 6-phospho-D-glucono-1,5-lactone + NADH + H(+) [RHEA:38215]

Not placed at a step:
Member: phosphogluconate dehydrogenase (NAD(+)-dependent, decarboxylating) (EC 1.1.1.343). Genes: C479_05907 (M0BM45)
  6-phospho-D-gluconate + NAD(+) = D-ribulose 5-phosphate + CO2 + NADH [RHEA:33023]
